Gut microbiome atlas model msp_1833: Nitrogen metabolism
Organism: unclassified Ruminococcus (metagenomic species pangenome msp_1833)
4 reactions.
The model file names no subsystems; reactions are grouped by the subsystem or pathway that their identifiers have in BiGG, VMH, KEGG or MetaCyc, so a group may be only a fragment of its pathway.

- NADH + 2 H+ + Hydroxylamine → H2O + NAD + NH3 in the cytosol. Ammonia:(acceptor) oxidoreductase (EC 1.7.1.10, 1.7.99.1), no gene assigned.
- ADP + Carbamoylphosphate → ATP + H+ + Carbamate in the cytosol. ATP:carbamate phosphotransferase (EC 2.7.2.2), no gene assigned.
- 16 H2O + 16 ATP + N2 + 8 Reducedferredoxin ⇌ 16 ADP + 16 Phosphate + 2 NH3 + 6 H+ + 8 Oxidizedferredoxin + H2 in the cytosol. reduced ferredoxin:dinitrogen oxidoreductase (ATP-hydrolysing) (EC 1.18.6.1), no gene assigned.
- O2 + FMNH2 + Ethylnitronate → H2O + FMN + Acetaldehyde + Nitrite in the cytosol. ethylnitronate:oxygen 2-oxidoreductase (nitrite-forming) (EC 1.13.12.16), no gene assigned.